EMBL GEMs Bacillus cohnii NBRC 15565: Membrane bioenergetics
Organism: Bacillus cohnii NBRC 15565
3 reactions and 5 genes.
The model file names no subsystems; reactions are grouped by the subsystem or pathway that their identifiers have in BiGG, VMH, KEGG or MetaCyc, so a group may be only a fragment of its pathway.

1. FMN reductase  NADPH dependent
   FMN + H+ + NADPH → NADP+ + Flavin mononucleotide reduced  (cytosol)
   Genes: WP_066416040.1

2. Menaquinol oxidase  71 protons
   2 H+ [cytosol] + 0.5 O2 [cytosol] + Menaquinol 7 [cytosol] → H2O [cytosol] + 2 H+ [extracellular space] + Menaquinone 7 [cytosol]
   Genes: WP_066411114.1 and WP_084380089.1

3. NADH dehydrogenase  Menaquinone 7  no proton
   H+ + NADH + Menaquinone 7 → NAD+ + Menaquinol 7  (cytosol)
   Genes: WP_066421226.1 or WP_066421249.1

Genes: WP_066411114.1, WP_084380089.1, WP_066416040.1, WP_066421226.1, WP_066421249.1